A KEGG organism pathway
Organism: Pasteurella aerogenes (Prokaryotes > Bacteria > other Gammaproteobacteria > unclassified Pasteurellaceae)
Genes are placed on KEGG's reference pathway by orthology. The organism may not use every step.

## Reaction sequence 1
1. L-Glutamate => L-Glutamyl 5-phosphate. ATP + L-Glutamate <=> ADP + L-Glutamyl 5-phosphate (R00239, EC 2.7.2.11). Catalysed by glutamate 5-kinase: proB (NCTC13378_01514).
2. L-Glutamyl 5-phosphate => L-Glutamate 5-semialdehyde. L-Glutamate 5-semialdehyde + Orthophosphate + NADP+ <=> L-Glutamyl 5-phosphate + NADPH + H+ (R03313, EC 1.2.1.41). Catalysed by glutamate-5-semialdehyde dehydrogenase: proA (NCTC13378_00369).
3. L-Glutamate 5-semialdehyde <=> (S)-1-Pyrroline-5-carboxylate. L-Glutamate 5-semialdehyde <=> (S)-1-Pyrroline-5-carboxylate + H2O (R03314). Non-enzymatic.
4. (S)-1-Pyrroline-5-carboxylate <=> L-Proline. L-Proline + NADP+ <=> (S)-1-Pyrroline-5-carboxylate + NADPH + H+ (R01251, EC 1.5.1.2). Catalysed by pyrroline-5-carboxylate reductase: proC (NCTC13378_01416).

## Reaction sequence 2
1. L-Proline => (S)-1-Pyrroline-5-carboxylate. L-Proline + Quinone <=> (S)-1-Pyrroline-5-carboxylate + Hydroquinone (R01253, EC 1.5.5.2). Catalysed by RHH-type transcriptional regulator, proline utilization regulon repressor / proline dehydrogenase / delta 1-pyrroline-5-carboxylate dehydrogenase: putA (NCTC13378_00813).
2. (S)-1-Pyrroline-5-carboxylate <=> L-Glutamate 5-semialdehyde. L-Glutamate 5-semialdehyde <=> (S)-1-Pyrroline-5-carboxylate + H2O (R03314). Non-enzymatic.
3. L-Glutamate 5-semialdehyde => L-Glutamate. L-Glutamate 5-semialdehyde + NADP+ + H2O <=> L-Glutamate + NADPH + H+ (R13148, EC 1.2.1.88). Catalysed by RHH-type transcriptional regulator, proline utilization regulon repressor / proline dehydrogenase / delta 1-pyrroline-5-carboxylate dehydrogenase: putA.

## Further reactions
* Agmatine => Putrescine. Agmatine + H2O <=> Putrescine + Urea (R01157, EC 3.5.3.11). Catalysed by agmatinase: speB (NCTC13378_02040).
* (S)-1-Pyrroline-5-carboxylate <=> L-Proline. L-Proline + NAD+ <=> (S)-1-Pyrroline-5-carboxylate + NADH + H+ (R01248, EC 1.5.1.2). Catalysed by pyrroline-5-carboxylate reductase: proC.
* L-Ornithine => Putrescine. L-Ornithine <=> Putrescine + CO2 (R00670, EC 4.1.1.17). Catalysed by ornithine decarboxylase: speF (NCTC13378_00248).
* Creatine => Urea + Sarcosine. Creatine + H2O <=> Sarcosine + Urea (R01566, EC 3.5.3.3). Catalysed by creatinase: NCTC13378_02035.
* Creatinine => N-Methylhydantoin. Creatinine + H2O <=> N-Methylhydantoin + Ammonia (R02922, EC 3.5.4.21). Catalysed by cytosine/creatinine deaminase: codA (NCTC13378_00677).
* L-Glutamate 5-semialdehyde => L-Glutamate. L-Glutamate 5-semialdehyde + NAD+ + H2O <=> L-Glutamate + NADH + H+ (R00245, EC 1.2.1.88). Catalysed by RHH-type transcriptional regulator, proline utilization regulon repressor / proline dehydrogenase / delta 1-pyrroline-5-carboxylate dehydrogenase: putA.
* (S)-1-Pyrroline-5-carboxylate => L-Glutamate. (S)-1-Pyrroline-5-carboxylate + NAD+ + 2 H2O <=> L-Glutamate + NADH + H+ (R00707, EC 1.2.1.88). Catalysed by RHH-type transcriptional regulator, proline utilization regulon repressor / proline dehydrogenase / delta 1-pyrroline-5-carboxylate dehydrogenase: putA.
* L-1-Pyrroline-3-hydroxy-5-carboxylate => Hydroxyproline. Hydroxyproline + NAD+ <=> L-1-Pyrroline-3-hydroxy-5-carboxylate + NADH + H+ (R03291, EC 1.5.1.2). Catalysed by pyrroline-5-carboxylate reductase: proC.
* L-1-Pyrroline-3-hydroxy-5-carboxylate => Hydroxyproline. Hydroxyproline + NADP+ <=> L-1-Pyrroline-3-hydroxy-5-carboxylate + NADPH + H+ (R03293, EC 1.5.1.2). Catalysed by pyrroline-5-carboxylate reductase: proC.
* L-4-Hydroxyglutamate semialdehyde => L-erythro-4-Hydroxyglutamate. L-erythro-4-Hydroxyglutamate + NADH + H+ <=> L-4-Hydroxyglutamate semialdehyde + NAD+ + H2O (R05051, EC 1.2.1.88). Catalysed by RHH-type transcriptional regulator, proline utilization regulon repressor / proline dehydrogenase / delta 1-pyrroline-5-carboxylate dehydrogenase: putA.
* L-erythro-4-Hydroxyglutamate => (4R)-4-Hydroxy-2-oxoglutarate. L-erythro-4-Hydroxyglutamate + 2-Oxoglutarate <=> (4R)-4-Hydroxy-2-oxoglutarate + L-Glutamate (R05052, EC 2.6.1.1). Catalysed by aspartate aminotransferase: aspC_1 (NCTC13378_00990).
* L-1-Pyrroline-3-hydroxy-5-carboxylate => L-erythro-4-Hydroxyglutamate. L-1-Pyrroline-3-hydroxy-5-carboxylate + NAD+ + 2 H2O <=> L-erythro-4-Hydroxyglutamate + NADH + H+ (R04444, EC 1.2.1.88). Catalysed by RHH-type transcriptional regulator, proline utilization regulon repressor / proline dehydrogenase / delta 1-pyrroline-5-carboxylate dehydrogenase: putA.
* L-1-Pyrroline-3-hydroxy-5-carboxylate => L-erythro-4-Hydroxyglutamate. L-1-Pyrroline-3-hydroxy-5-carboxylate + NADP+ + 2 H2O <=> L-erythro-4-Hydroxyglutamate + NADPH + H+ (R04445, EC 1.2.1.88). Catalysed by RHH-type transcriptional regulator, proline utilization regulon repressor / proline dehydrogenase / delta 1-pyrroline-5-carboxylate dehydrogenase: putA.

Name of this pathway: Arginine and proline metabolism - Pasteurella aerogenes
KEGG pathway paet00330
Class: Metabolism > Amino acid metabolism

## Modules complete in this genome
* Proline biosynthesis, glutamate => proline (M00015)
* Proline degradation, proline => glutamate (M00970)
